Organism: Erigeron canadensis
Source: MapMan bin assignment (PLAZA 5.0)

Genes assigned to this bin (1):
- ECA236G2461

MapMan bin: Photosynthesis > photophosphorylation > cytochrome b6/f complex > component PetM/VII
Identifier: 1.1.2.7
Parent bin: Photosynthesis > photophosphorylation > cytochrome b6/f complex
